Clusters of the STRING functional association network
Organism: Ornithorhynchus anatinus

Polypeptide N-acetylgalactosaminyltransferase activity: AGBL5, GALNT1, C1GALT1C1, GALNTL6, GALNT10, GCNT1, GALNT18, GALNT13, GALNT3, GALNT4, GALNT14, GALNT9, GALNT7, F7FTU1_ORNAN, GALNT16, GALNT2, F6UJE2_ORNAN, GALNT12, F7EYD1_ORNAN, K7E7A6_ORNAN, K7E7N2_ORNAN, K7E9G5_ORNAN, K7EBK4_ORNAN, K7EBR4_ORNAN, K7EF56_ORNAN
Mucin type O-glycan biosynthesis: AGBL5, GALNT1, C1GALT1C1, GALNTL6, GCNT1, GALNT13, GALNT3, GALNT4, GALNT14, GALNT7, F7FTU1_ORNAN, GALNT16, GALNT2, GALNT12, K7EBK4_ORNAN
Mucin type O-glycan biosynthesis: GALNT1, C1GALT1C1, GCNT1, GALNT3, GALNT4, GALNT14, GALNT7, GALNT16, GALNT2, GALNT12
Mucin type O-glycan biosynthesis: C1GALT1C1, GCNT1, GALNT3, GALNT7, GALNT12
Polypeptide N-acetylgalactosaminyltransferase activity: GALNT18, GALNT9, F6UJE2_ORNAN, F7EYD1_ORNAN, K7E7A6_ORNAN, K7EBR4_ORNAN, K7EF56_ORNAN
CHORD , and Glycosyl transferase family 54: CACYBP, CHORDC1, MGAT4C, MGAT5, F7ER62_ORNAN, CYHR1, F6QV96_ORNAN, SIAH3, K7E6U9_ORNAN, K7E921_ORNAN
CHORD , and SGS domain: CACYBP, CYHR1, SIAH3, K7E6U9_ORNAN, K7E921_ORNAN
Glycosyl transferase family 54, and Glycosyltransferase family 18: CHORDC1, MGAT4C, MGAT5, F7ER62_ORNAN, F6QV96_ORNAN
Mixed, incl. CMP-N-acetylneuraminate metabolic process, and Galactose-3-O-sulfotransferase: F6WB90_ORNAN, GAL3ST3, DUSP28, F7F1U0_ORNAN, F7C2W2_ORNAN, ST6GALNAC2
Heparan sulfate/heparin (HS-GAG) metabolism, and Glycosaminoglycan biosynthesis - chondroitin sulfate / dermatan sulfate: PXYLP1, SDC1, F7EZN6_ORNAN, ADAMTS16, HS2ST1, EXTL2, DSE, NDST1, F7B2R6_ORNAN, CSGALNACT2, EXT2, ENPEP, GPC2, SDC2, CHST13, GPC1, B4GALT7, CSGALNACT1, CHST11, B3GAT3, SHROOM3, DSEL, F6XUV9_ORNAN, HS6ST1, F7GCB7_ORNAN, NDST4, F7EYR8_ORNAN, XYLT1, CSPG4, HS3ST5, F6U1V6_ORNAN, HS6ST2, UST, EXT1, ISLR, NDST2, GLCE, F6TVA4_ORNAN, B4GALNT2, HS6ST3, GPC6, GPC5, F6PST8_ORNAN, F6VR57_ORNAN, F7CA33_ORNAN, F7BL86_ORNAN, SDC4, F6RUM4_ORNAN, HPSE2, K7E727_ORNAN, K7E856_ORNAN, K7E8K2_ORNAN, K7E9G4_ORNAN, HS3ST2, K7EB87_ORNAN, CHST15, K7EDN6_ORNAN, PCDH7, XYLT2
Mixed, incl. Proteoglycan biosynthetic process, and Proteoglycan: PXYLP1, SDC1, F7EZN6_ORNAN, HS2ST1, EXTL2, DSE, NDST1, F7B2R6_ORNAN, CSGALNACT2, EXT2, SDC2, CHST13, GPC1, B4GALT7, CSGALNACT1, CHST11, B3GAT3, SHROOM3, DSEL, F6XUV9_ORNAN, HS6ST1, F7GCB7_ORNAN, NDST4, F7EYR8_ORNAN, XYLT1, CSPG4, HS3ST5, F6U1V6_ORNAN, HS6ST2, UST, EXT1, NDST2, GLCE, F6TVA4_ORNAN, B4GALNT2, HS6ST3, GPC6, GPC5, F6PST8_ORNAN, F6VR57_ORNAN, F7CA33_ORNAN, F7BL86_ORNAN, SDC4, F6RUM4_ORNAN, HPSE2, K7E727_ORNAN, K7E856_ORNAN, K7E8K2_ORNAN, K7E9G4_ORNAN, HS3ST2, K7EB87_ORNAN, CHST15, K7EDN6_ORNAN, XYLT2
HS-GAG biosynthesis, and Glycosaminoglycan biosynthesis - chondroitin sulfate / dermatan sulfate: PXYLP1, SDC1, HS2ST1, EXTL2, DSE, NDST1, F7B2R6_ORNAN, CSGALNACT2, EXT2, SDC2, CHST13, GPC1, B4GALT7, CSGALNACT1, CHST11, DSEL, HS6ST1, F7GCB7_ORNAN, NDST4, XYLT1, CSPG4, HS3ST5, F6U1V6_ORNAN, HS6ST2, UST, EXT1, NDST2, GLCE, B4GALNT2, HS6ST3, GPC6, GPC5, F6PST8_ORNAN, F6VR57_ORNAN, F7BL86_ORNAN, SDC4, F6RUM4_ORNAN, HPSE2, K7E856_ORNAN, K7E8K2_ORNAN, K7E9G4_ORNAN, HS3ST2, K7EB87_ORNAN, CHST15, K7EDN6_ORNAN, XYLT2
HS-GAG biosynthesis, and Glycosaminoglycan biosynthesis - chondroitin sulfate / dermatan sulfate: PXYLP1, SDC1, HS2ST1, EXTL2, DSE, NDST1, F7B2R6_ORNAN, EXT2, SDC2, GPC1, B4GALT7, HS6ST1, F7GCB7_ORNAN, NDST4, HS3ST5, HS6ST2, UST, EXT1, NDST2, GLCE, B4GALNT2, HS6ST3, GPC6, GPC5, F6PST8_ORNAN, F6VR57_ORNAN, F7BL86_ORNAN, SDC4, F6RUM4_ORNAN, HPSE2, K7E856_ORNAN, K7E9G4_ORNAN, HS3ST2, K7EDN6_ORNAN, XYLT2
HS-GAG biosynthesis: SDC1, HS2ST1, NDST1, F7B2R6_ORNAN, EXT2, SDC2, GPC1, HS6ST1, F7GCB7_ORNAN, NDST4, HS3ST5, HS6ST2, UST, EXT1, NDST2, GLCE, HS6ST3, GPC6, GPC5, F6PST8_ORNAN, F6VR57_ORNAN, SDC4, F6RUM4_ORNAN, HPSE2, K7E856_ORNAN, K7E9G4_ORNAN, HS3ST2
HS-GAG biosynthesis: SDC1, HS2ST1, NDST1, F7B2R6_ORNAN, EXT2, SDC2, GPC1, HS6ST1, F7GCB7_ORNAN, HS3ST5, HS6ST2, UST, EXT1, NDST2, GLCE, HS6ST3, GPC6, F6VR57_ORNAN, SDC4, F6RUM4_ORNAN, HPSE2, HS3ST2
HS-GAG biosynthesis: SDC1, HS2ST1, NDST1, F7B2R6_ORNAN, SDC2, GPC1, HS6ST1, HS6ST2, UST, NDST2, GLCE, HS6ST3, GPC6, SDC4, HPSE2, HS3ST2
Heparan sulfate sulfotransferase activity, and Proteoglycan: SDC1, HS2ST1, F7B2R6_ORNAN, SDC2, GPC1, HS6ST1, NDST2, GLCE, HS6ST3, HPSE2
Heparan sulfate proteoglycan biosynthetic process, enzymatic modification, and Regulation of angiotensin levels in blood: HS2ST1, HS6ST1, NDST2, GLCE, HS6ST3
Mixed, incl. Xylosyltransferase C terminal , and UDP-N-acetylgalactosamine metabolic process: PXYLP1, EXTL2, B4GALT7, B4GALNT2, K7EDN6_ORNAN, XYLT2
Chondroitin sulfate biosynthesis: CSGALNACT2, CHST13, CSGALNACT1, CHST11, DSEL, XYLT1, CSPG4, F6U1V6_ORNAN, K7E8K2_ORNAN, K7EB87_ORNAN, CHST15
Glycosaminoglycan biosynthesis - chondroitin sulfate / dermatan sulfate: CSGALNACT2, CHST13, CSGALNACT1, CHST11, K7E8K2_ORNAN, CHST15
Glycosyltransferase family 43, and Apx/Shroom domain ASD1: F7EZN6_ORNAN, B3GAT3, SHROOM3, F7EYR8_ORNAN, F7CA33_ORNAN, K7E727_ORNAN
Mixed, incl. Coreceptor activity involved in Wnt signaling pathway, and PLAC (protease and lacunin) domain: ADAMTS16, ENPEP, GPC2, ISLR, PCDH7
Mixed, incl. Protein TESPA1-like, and 2-5 RNA ligase superfamily: F6R2C5_ORNAN, HS3ST1, F6ZBA6_ORNAN, F7DJL2_ORNAN, ZMAT4, ITPRID1, K7ECC6_ORNAN
Sulfation, and Protein-kinase domain of FAM69: CHST10, F6U8N1_ORNAN, DIPK1A, F7E2H2_ORNAN, DIPK1B, DIPK2B, F7CPU8_ORNAN, SULT4A1, SULT1A, LOC100088463, F7A712_ORNAN, GOLGA1, SULT1B1, F6VXK6_ORNAN, F6UUR0_ORNAN, F6UUE4_ORNAN, F6TR68_ORNAN, FLACC1, K7ECA2_ORNAN, K7EFQ7_ORNAN, K7EGZ9_ORNAN
Sulfation, and Outer dense fiber: CHST10, F6U8N1_ORNAN, F7E2H2_ORNAN, SULT4A1, SULT1A, LOC100088463, F7A712_ORNAN, GOLGA1, SULT1B1, F6VXK6_ORNAN, F6UUR0_ORNAN, F6UUE4_ORNAN, F6TR68_ORNAN, FLACC1, K7ECA2_ORNAN, K7EGZ9_ORNAN
Sulfation: F6U8N1_ORNAN, F7E2H2_ORNAN, SULT4A1, SULT1A, F7A712_ORNAN, SULT1B1, F6VXK6_ORNAN, F6UUR0_ORNAN, F6UUE4_ORNAN, K7EGZ9_ORNAN
Sulfation: SULT4A1, SULT1A, F7A712_ORNAN, SULT1B1, F6UUE4_ORNAN
N-term cysteine-rich ER, FAM69, and Protein-kinase domain of FAM69: DIPK1A, DIPK1B, DIPK2B, F7CPU8_ORNAN, K7EFQ7_ORNAN
Mixed, incl. Protein ufmylation, and Protein-disulfide reductase (NAD(P)) activity: TXNDC17, ODR4, UFL1, F7D338_ORNAN, TXNL1, F7E6Y5_ORNAN, UFSP2, CISD1, F7CKX0_ORNAN, TMBIM4, F7AZ52_ORNAN, ABI3BP, F6XN49_ORNAN, SGSM2, F6YC45_ORNAN, F7FLG4_ORNAN, ALKAL2, F6U489_ORNAN, CDK5RAP3, F7DMZ3_ORNAN, SGSM3, UFM1, F6RYL3_ORNAN, F6YXQ2_ORNAN, F7E0G8_ORNAN, TACC3, SKOR1, UFC1, CELF5, K7EEK4_ORNAN
Mixed, incl. Protein ufmylation, and FAM150 family: UFL1, F7D338_ORNAN, F7E6Y5_ORNAN, UFSP2, F7CKX0_ORNAN, TMBIM4, F7AZ52_ORNAN, ABI3BP, F6XN49_ORNAN, SGSM2, F6YC45_ORNAN, ALKAL2, F6U489_ORNAN, CDK5RAP3, F7DMZ3_ORNAN, SGSM3, UFM1, F6RYL3_ORNAN, F6YXQ2_ORNAN, F7E0G8_ORNAN, TACC3, SKOR1, UFC1, CELF5, K7EEK4_ORNAN
Protein ufmylation, and deUFMylase activity: UFL1, UFSP2, F7CKX0_ORNAN, TMBIM4, F6XN49_ORNAN, SGSM2, F6YC45_ORNAN, F6U489_ORNAN, CDK5RAP3, SGSM3, UFM1, F6RYL3_ORNAN, F7E0G8_ORNAN, TACC3, UFC1, K7EEK4_ORNAN
Protein ufmylation: UFL1, UFSP2, F7CKX0_ORNAN, F6YC45_ORNAN, F6U489_ORNAN, CDK5RAP3, UFM1, F6RYL3_ORNAN, F7E0G8_ORNAN, UFC1
deUFMylase activity, and Protein ufmylation: UFSP2, UFM1, F6RYL3_ORNAN, F7E0G8_ORNAN, UFC1
Protein ufmylation: UFL1, F7CKX0_ORNAN, F6YC45_ORNAN, F6U489_ORNAN, CDK5RAP3
Mixed, incl. Bax inhibitor 1-related, and Small G protein signalling modulator 1/2, PH domain: TMBIM4, F6XN49_ORNAN, SGSM2, SGSM3, TACC3, K7EEK4_ORNAN
Mixed, incl. FAM150 family, and SKI/SNO/DAC family: F7E6Y5_ORNAN, F7AZ52_ORNAN, ALKAL2, F7DMZ3_ORNAN, SKOR1
Thioredoxin domain-containing protein 17-like, and PITH domain: TXNDC17, ODR4, TXNL1, CISD1, F7FLG4_ORNAN
Mostly uncharacterized, incl. Negative regulation of SMAD protein signal transduction, and Vitamin B1 (thiamin) metabolism: SLC19A2, FILIP1, SH3BGRL2, NISCH, SLC19A3, NFX1, F6TB58_ORNAN, F6TAE3_ORNAN, F7A8K7_ORNAN, F7D7A1_ORNAN, NUCB1, ARMH1, F7BNU1_ORNAN, SLC16A4, MAZ, CCDC88C, TMEM68, CHCHD7, LCA5L, F6WHE0_ORNAN, GYPC, ARMH3, SLC25A19, CCDC117, CTNNAL1, ANKRD49, MSANTD4, XKR9, TAX1BP3, PLP2, MEGF6, PATZ1, C12H4orf45, F6Z162_ORNAN, F6QYE0_ORNAN, F6SJF8_ORNAN, FAM110B, K7E6W7_ORNAN, K7EBC6_ORNAN, K7EBQ4_ORNAN, VEPH1, GIPC2, XKR4, K7EF94_ORNAN, K7EFX2_ORNAN, C20H11orf97, MEGF11
Mixed, incl. Negative regulation of SMAD protein signal transduction, and Vitamin B1 (thiamin) metabolism: SLC19A2, SLC19A3, NFX1, F6TB58_ORNAN, F6TAE3_ORNAN, F7A8K7_ORNAN, F7D7A1_ORNAN, NUCB1, ARMH1, F7BNU1_ORNAN, SLC16A4, TMEM68, CHCHD7, LCA5L, F6WHE0_ORNAN, GYPC, ARMH3, SLC25A19, CCDC117, CTNNAL1, ANKRD49, MSANTD4, XKR9, MEGF6, C12H4orf45, F6QYE0_ORNAN, F6SJF8_ORNAN, FAM110B, K7E6W7_ORNAN, K7EBC6_ORNAN, VEPH1, XKR4, K7EF94_ORNAN, K7EFX2_ORNAN, C20H11orf97, MEGF11
